A KEGG organism pathway
Organism: Janthinobacterium agaricidamnosum (Prokaryotes > Bacteria > Betaproteobacteria > Janthinobacterium)
Derived from the reference map by orthology, which does not show that the pathway is active here.

[Reactions]
- 5-Oxopentanoate <=> Glutarate. 5-Oxopentanoate + NAD+ + H2O <=> Glutarate + NADH + H+ (R02401, EC 1.2.1.20). Catalysed by succinate-semialdehyde dehydrogenase / glutarate-semialdehyde dehydrogenase: gabD (GJA_485), gabD (GJA_5247).
- Glutarate => Glutaryl-CoA. Glutarate + Succinyl-CoA <=> Glutaryl-CoA + Succinate (R13035, EC 2.8.3.-). Catalysed by glutaryl-CoA transferase: GJA_3721.
- Glutaryl-CoA => Crotonoyl-CoA. Glutaryl-CoA + Electron-transferring flavoprotein <=> Crotonoyl-CoA + Reduced electron-transferring flavoprotein + CO2 (R02488, EC 1.3.8.6). Catalysed by glutaryl-CoA dehydrogenase: GJA_3720, GJA_401.
- Acetoacetyl-CoA => Acetyl-CoA. 2 Acetyl-CoA <=> CoA + Acetoacetyl-CoA (R00238, EC 2.3.1.9). Catalysed by acetyl-CoA C-acetyltransferase: GJA_44, GJA_5167.
- [Dihydrolipoyllysine-residue succinyltransferase] S-glutaryldihydrolipoyllysine => Glutaryl-CoA. Glutaryl-CoA + Enzyme N6-(dihydrolipoyl)lysine <=> CoA + [Dihydrolipoyllysine-residue succinyltransferase] S-glutaryldihydrolipoyllysine (R02571, EC 2.3.1.61). Catalysed by 2-oxoglutarate dehydrogenase E2 component (dihydrolipoamide succinyltransferase): sucB (GJA_3485).
- Enzyme N6-(dihydrolipoyl)lysine => Enzyme N6-(lipoyl)lysine. Enzyme N6-(dihydrolipoyl)lysine + NAD+ <=> Enzyme N6-(lipoyl)lysine + NADH + H+ (R07618, EC 1.8.1.4). Catalysed by dihydrolipoyl dehydrogenase: lpdA (GJA_1103), lpdA (GJA_3483), GJA_92.
- 4-Trimethylammoniobutanal => 4-Trimethylammoniobutanoate. 4-Trimethylammoniobutanal + NAD+ + H2O <=> 4-Trimethylammoniobutanoate + NADH + H+ (R03283, EC 1.2.1.3). Catalysed by aldehyde dehydrogenase (NAD+): GJA_1858, ALDH3A2 (GJA_2363), GJA_2759, GJA_4413.

This pathway is Lysine degradation - Janthinobacterium agaricidamnosum.
KEGG pathway jag00310
Class: Metabolism > Amino acid metabolism
